Threonine biosynthesis in Alistipes finegoldii DSM 17242

Genome GCF_000265365.1 (Bacteroidota); 3 of 3 orthologous groups present.

- ThrB, Homoserine kinase (COG0083; EC 2.7.1.39): ALFI_RS07135 (WP_014775324.1, 308 aa)
- SrkA, Homoserine kinase (COG2334; EC 2.7.1.39): ALFI_RS12520 (WP_014776072.1, 367 aa)
- ThrC, Threonine synthase (COG0498; EC 4.2.3.1): ALFI_RS07130 (WP_014775323.1, 429 aa), ALFI_RS14740 (WP_014776397.1, 435 aa)
